Bacteroides eggerthii FDAARGOS_1221
===================================

Carbohydrate-active enzymes of this genome, by CAZy family (locus or protein name [GenBank protein]).
Taxonomy ID: 28111
Lineage: cellular organisms; Bacteria; Pseudomonadati; FCB group; Bacteroidota/Chlorobiota group; Bacteroidota; Bacteroidia; Bacteroidales; Bacteroidaceae; Bacteroides
Glycoside Hydrolases (GH) in 149 proteins; GlycosylTransferases (GT) in 77 proteins; Polysaccharide Lyases (PL) in 24 proteins; Carbohydrate Esterases (CE) in 24 proteins; Carbohydrate-Binding Modules (CBM) in 29 proteins

GH2
  I6J51_14005 [QRQ48152.1]
  I6J51_02675 [QRQ49243.1]
  I6J51_00470 [QRQ48841.1]
  I6J51_01080 [QRQ48944.1]
  I6J51_09430 [QRQ47307.1]
  I6J51_11760 [QRQ47733.1]
  I6J51_00665 [QRQ48869.1]
  I6J51_09435 [QRQ50392.1]
  I6J51_00505 [QRQ48847.1]
  I6J51_00465 [QRQ48840.1]
GH2+CBMnc
  I6J51_02715 [QRQ49250.1]
GH2+CBMnc+GH2
  I6J51_16125 [QRQ48535.1]
GH3
  I6J51_09465 [QRQ47313.1]
  I6J51_01715 (BglX) [QRQ49061.1]
  I6J51_00845 [QRQ48901.1]
  I6J51_04565 [QRQ49583.1]
  I6J51_09485 [QRQ47317.1]
  I6J51_01055 [QRQ48939.1]
  I6J51_09470 [QRQ47314.1]
  I6J51_01045 [QRQ48937.1]
GH5
  I6J51_14725 [QRQ48287.1]
  I6J51_00805 [QRQ48893.1]
GH10
  I6J51_14630 [QRQ48270.1]
  I6J51_01065 [QRQ48941.1]
GH10+CBM4+GH10
  I6J51_14730 [QRQ48288.1]
GH10+CBM48+CEnc
  I6J51_09875 [QRQ47387.1]
GH13
  I6J51_01375 [QRQ48995.1]
  I6J51_11035 [QRQ47597.1]
  I6J51_01350 [QRQ48990.1]
  I6J51_08070 (PulA) [QRQ50227.1]
  I6J51_13860 [QRQ48125.1]
GH13+CBM58+GH13
  I6J51_07750 [QRQ50171.1]
GH20
  I6J51_14070 [QRQ48164.1]
  I6J51_06325 [QRQ49907.1]
GH23
  I6J51_08270 [QRQ50382.1]
  I6J51_14170 [QRQ48184.1]
GH23+CBM50
  I6J51_16965 [QRQ48690.1]
GH24
  I6J51_06835 (fragment) [QRQ50370.1]
  I6J51_03650 [QRQ49417.1]
GH25
  I6J51_08710 (fragment) [QRQ47175.1]
GH26
  I6J51_00780 [QRQ48889.1]
GH28
  I6J51_00510 [QRQ50302.1]
  I6J51_16635 [QRQ48628.1]
  I6J51_14075 [QRQ48165.1]
  I6J51_00380 [QRQ48824.1]
GH29
  I6J51_05770 [QRQ49803.1]
  I6J51_05265 [QRQ49710.1]
  I6J51_05240 [QRQ49705.1]
  I6J51_05605 [QRQ49772.1]
  I6J51_05775 [QRQ49804.1]
  I6J51_09570 [QRQ47332.1]
GH31
  I6J51_06030 [QRQ50364.1]
  I6J51_14695 [QRQ48282.1]
  I6J51_16130 [QRQ48536.1]
  I6J51_09410 [QRQ47303.1]
GH35
  I6J51_14640 [QRQ48272.1]
GH43
  I6J51_01630 [QRQ49045.1]
  I6J51_09475 [QRQ47315.1]
  I6J51_05200 [QRQ49698.1]
  I6J51_01680 [QRQ49055.1]
  I6J51_13630 [QRQ48079.1]
  I6J51_14655 [QRQ48275.1]
  I6J51_13595 [QRQ48072.1]
  I6J51_13605 [QRQ48074.1]
  I6J51_00520 [QRQ48849.1]
  I6J51_07830 [QRQ50186.1]
  I6J51_02730 [QRQ49252.1]
GH43+CBM6
  I6J51_09870 [QRQ47386.1]
  I6J51_01625 [QRQ49044.1]
  I6J51_07825 [QRQ50185.1]
  I6J51_06035 [QRQ49852.1]
  I6J51_07820 [QRQ50184.1]
GH43+CBM91
  I6J51_14760 [QRQ48294.1]
  I6J51_14265 [QRQ50428.1]
  I6J51_16645 [QRQ48630.1]
  I6J51_03045 [QRQ50333.1]
  I6J51_14700 [QRQ50432.1]
  I6J51_07815 [QRQ50183.1]
GH50
  I6J51_02705 [QRQ49249.1]
GH51
  I6J51_13670 [QRQ48087.1]
  I6J51_13600 [QRQ48073.1]
GH57
  I6J51_14845 [QRQ48311.1]
GH65
  I6J51_01345 [QRQ48989.1]
  I6J51_07720 [QRQ50165.1]
GH67
  I6J51_07960 [QRQ50208.1]
  I6J51_14660 [QRQ48276.1]
  I6J51_14625 [QRQ48269.1]
GH73
  I6J51_15615 [QRQ48444.1]
GH73+CBM50
  I6J51_12575 [QRQ47886.1]
GH78
  I6J51_00515 [QRQ48848.1]
  I6J51_00530 [QRQ48850.1]
  I6J51_01060 [QRQ48940.1]
GH78+GH33
  I6J51_00395 [QRQ48827.1]
GH88
  I6J51_05685 [QRQ49786.1]
  I6J51_04880 [QRQ49637.1]
  I6J51_02170 [QRQ49147.1]
  I6J51_05760 [QRQ49801.1]
GH88+GH154
  I6J51_02720 [QRQ50326.1]
GH92
  I6J51_09480 [QRQ47316.1]
  I6J51_09460 [QRQ47312.1]
  I6J51_08150 [QRQ50243.1]
GH95
  I6J51_00405 [QRQ50300.1]
  I6J51_05765 [QRQ49802.1]
GH97
  I6J51_13900 [QRQ48133.1]
  I6J51_05360 [QRQ50356.1]
  I6J51_14685 [QRQ48280.1]
  I6J51_06025 [QRQ49851.1]
GH105
  I6J51_16690 [QRQ48639.1]
  I6J51_02750 [QRQ49255.1]
  I6J51_14185 [QRQ48187.1]
  I6J51_00480 [QRQ48843.1]
GH106
  I6J51_00460 [QRQ48839.1]
  I6J51_00800 [QRQ48892.1]
GH109
  I6J51_04850 [QRQ49631.1]
GH115
  I6J51_05610 [QRQ50360.1]
  I6J51_14620 [QRQ48268.1]
  I6J51_07965 [QRQ50209.1]
  I6J51_14670 [QRQ48278.1]
GH120
  I6J51_00655 [QRQ48868.1]
GH127
  I6J51_00390 [QRQ48826.1]
GH130
  I6J51_00775 [QRQ50307.1]
GH133
  I6J51_14855 [QRQ48313.1]
GH137+GH2+CBM57+CBM97
  I6J51_00445 [QRQ48836.1]
GH138
  I6J51_00440 [QRQ48835.1]
GH139
  I6J51_00450 (fragment) [QRQ48837.1]
GH140
  I6J51_00400 [QRQ48828.1]
GH141
  I6J51_00385 [QRQ48825.1]
GH143+GH142
  I6J51_00525 [QRQ50303.1]
GH144
  I6J51_01720 [QRQ49062.1]
GH146
  I6J51_13665 [QRQ48086.1]
GH154
  I6J51_14220 [QRQ48194.1]
  I6J51_02740 [QRQ50327.1]
  I6J51_14225 [QRQ48195.1]
  I6J51_02745 [QRQ49254.1]
GH165
  I6J51_09550 [QRQ47328.1]
GH171
  I6J51_01580 [QRQ49036.1]
  I6J51_01540 [QRQ49028.1]
GH195
  I6J51_09445 [QRQ47309.1]
GHnc
  I6J51_02710 [QRQ50325.1]
GT1
  I6J51_12000 (fragment) [QRQ47779.1]
  I6J51_12005 (fragment) [QRQ47780.1]
GT2
  I6J51_11790 [QRQ47739.1]
  I6J51_13455 [QRQ48046.1]
  I6J51_05425 [QRQ50357.1]
  I6J51_12395 [QRQ47851.1]
  I6J51_12785 [QRQ47925.1]
  I6J51_05535 [QRQ49759.1]
  I6J51_11815 [QRQ47744.1]
  I6J51_12815 [QRQ47931.1]
  I6J51_02095 [QRQ49134.1]
  I6J51_12415 [QRQ47855.1]
  I6J51_13465 [QRQ48048.1]
  I6J51_09720 [QRQ47362.1]
  I6J51_05060 [QRQ49671.1]
  I6J51_11805 [QRQ47742.1]
  I6J51_01560 [QRQ49032.1]
  I6J51_14910 [QRQ48322.1]
  I6J51_09710 [QRQ47360.1]
  I6J51_13450 [QRQ48045.1]
  I6J51_08555 [QRQ47146.1]
  I6J51_02055 [QRQ49128.1]
  I6J51_13495 [QRQ48054.1]
  I6J51_14905 [QRQ48321.1]
  I6J51_12420 [QRQ47856.1]
  I6J51_02060 [QRQ50317.1]
  I6J51_08740 [QRQ47181.1]
  I6J51_01315 [QRQ50314.1]
  I6J51_10365 [QRQ47476.1]
  I6J51_05065 [QRQ49672.1]
  I6J51_04970 [QRQ49655.1]
  I6J51_03340 [QRQ50339.1]
  I6J51_09735 [QRQ47365.1]
  I6J51_13930 [QRQ48138.1]
GT3
  I6J51_12230 [QRQ47823.1]
GT4
  I6J51_02090 [QRQ49133.1]
  I6J51_10395 [QRQ47482.1]
  I6J51_09695 [QRQ47357.1]
  I6J51_12385 [QRQ47849.1]
  I6J51_12790 [QRQ47926.1]
  I6J51_10390 [QRQ47481.1]
  I6J51_11820 [QRQ47745.1]
  I6J51_14850 [QRQ48312.1]
  I6J51_14955 [QRQ48330.1]
  I6J51_12380 [QRQ47848.1]
  I6J51_12010 [QRQ47781.1]
  I6J51_09680 [QRQ47354.1]
  I6J51_11800 [QRQ47741.1]
  I6J51_08770 [QRQ47187.1]
  I6J51_03345 [QRQ49360.1]
  I6J51_08755 [QRQ47184.1]
  I6J51_10400 [QRQ47483.1]
GT5
  I6J51_14835 (fragment) [QRQ48309.1]
GT8
  I6J51_09730 [QRQ47364.1]
  I6J51_02065 [QRQ49129.1]
GT11
  I6J51_02075 [QRQ49131.1]
GT19
  I6J51_16930 (LpxB) [QRQ48683.1]
GT26
  I6J51_09665 [QRQ47351.1]
GT28
  I6J51_01865 (MurG) [QRQ49091.1]
GT30
  I6J51_04175 [QRQ49513.1]
GT32
  I6J51_05045 [QRQ49668.1]
  I6J51_10380 [QRQ47479.1]
GT35
  I6J51_12225 [QRQ47822.1]
GT51
  I6J51_10915 [QRQ47574.1]
  I6J51_09990 (MtgA) [QRQ47407.1]
GT119
  I6J51_00275 (RodA) [QRQ48804.1]
  I6J51_01860 [QRQ49090.1]
GT122
  I6J51_11810 [QRQ47743.1]
GTnc
  I6J51_09740 [QRQ47366.1]
  I6J51_12030 [QRQ47785.1]
  I6J51_03370 [QRQ50340.1]
  I6J51_12500 [QRQ47871.1]
  I6J51_02080 [QRQ49132.1]
  I6J51_10145 [QRQ47436.1]
  I6J51_12800 [QRQ47928.1]
  I6J51_12375 [QRQ47847.1]
  I6J51_05055 [QRQ49670.1]
PL1
  I6J51_00415 [QRQ48830.1]
  I6J51_00495 [QRQ48846.1]
PL6
  I6J51_02920 [QRQ49286.1]
PL8
  I6J51_02255 [QRQ49163.1]
  I6J51_02245 [QRQ49161.1]
PL10
  I6J51_17225 (PelA) [QRQ48738.1]
PL12
  I6J51_04875 [QRQ49636.1]
  I6J51_05690 [QRQ49787.1]
  I6J51_05235 [QRQ49704.1]
PL13
  I6J51_04905 [QRQ49642.1]
PL15
  I6J51_01235 [QRQ48971.1]
  I6J51_05790 [QRQ49807.1]
  I6J51_05245 [QRQ49706.1]
  I6J51_05805 [QRQ50362.1]
  I6J51_05840 [QRQ49816.1]
  I6J51_05740 [QRQ49797.1]
  I6J51_05825 [QRQ49813.1]
PL17
  I6J51_09455 [QRQ47311.1]
  I6J51_02900 [QRQ49283.1]
PL21
  I6J51_03865 [QRQ49457.1]
  I6J51_12960 [QRQ47959.1]
PL35
  I6J51_14050 [QRQ48160.1]
PL37
  I6J51_05655 [QRQ49780.1]
PLnc
  I6J51_08765 [QRQ47186.1]
CE4
  I6J51_02815 [QRQ49266.1]
CE6+GH51
  I6J51_09220 (fragment) [QRQ47266.1]
CE6+GH95
  I6J51_14675 [QRQ50431.1]
CE8
  I6J51_16685 [QRQ48638.1]
CE9
  I6J51_08645 (NagA) [QRQ47164.1]
  I6J51_10005 (NagA) [QRQ47410.1]
CE11
  I6J51_16490 [QRQ48600.1]
CE12+CE8
  I6J51_16675 [QRQ48636.1]
CE15+GH8
  I6J51_14680 [QRQ48279.1]
CE19
  I6J51_00375 [QRQ50299.1]
CE20
  I6J51_02915 [QRQ49285.1]
  I6J51_14645 [QRQ48273.1]
  I6J51_09450 [QRQ47310.1]
  I6J51_08155 [QRQ50244.1]
  I6J51_14635 [QRQ48271.1]
  I6J51_03125 [QRQ50335.1]
  I6J51_09395 [QRQ47300.1]
  I6J51_00455 [QRQ48838.1]
CE20+CEnc
  I6J51_02680 [QRQ49244.1]
CEnc
  I6J51_08745 [QRQ47182.1]
CBM20+CBM20+GH77
  I6J51_05460 [QRQ49746.1]
CBM48+CEnc
  I6J51_01670 [QRQ49053.1]
CBM48+GH13
  I6J51_11015 [QRQ47593.1]
CBM50
  I6J51_11585 [QRQ47699.1]
  I6J51_05120 [QRQ49682.1]
CBM50+CBM50+CBM50
  I6J51_10710 [QRQ47535.1]
CBM67+GH78
  I6J51_00795 [QRQ48891.1]
CBMnc+CBMnc+CBM96
  I6J51_02685 [QRQ49245.1]